# Endometrial cancer - Colobus angolensis palliatus (Angola colobus)
KEGG pathway cang05213
Organism: Colobus angolensis palliatus (Angola colobus) (Eukaryotes > Animals > Mammals > Primates)
The steps and any description are KEGG's general ones. This genome's genes are matched to them by orthology.
Class: Human Diseases > Cancer: specific types

[Interactions and regulation (reference wiring, genes placed by orthology)]
* PTEN has lost its interaction with Phosphatidylinositol-3,4,5-trisphosphate.
* EGF activates EGFR.
* EGFR activates PIK3CD group (PIK3CD, PIK3CB, PIK3CA, PIK3R2, PIK3R3, PIK3R1) and GRB2.
* GRB2 activates SOS1/SOS2.
* SOS1/SOS2 activates HRAS group (HRAS, KRAS, NRAS, 105504520 [NRAS]).
* HRAS group activates BRAF/RAF1/ARAF.
* BRAF/RAF1/ARAF activates MAP2K1/MAP2K2 by phosphorylation.
* MAP2K1/MAP2K2 activates MAPK3/MAPK1 by phosphorylation.
* MAPK3/MAPK1 activates ELK1 by phosphorylation.
* PIK3CD group is linked to PDPK1 and ILK via Phosphatidylinositol-3,4,5-trisphosphate.
* ILK activates AKT1/AKT2/AKT3 by phosphorylation.
* AKT1/AKT2/AKT3 inhibits CASP9, BAD and FOXO3 by phosphorylation.
* PDPK1 activates AKT1/AKT2/AKT3 by phosphorylation.
* KRAS activates BRAF/RAF1/ARAF.
* The complex of AXIN1/AXIN2 + GSK3B + APC/APC2 has lost its interaction with CTNNB1.
* CTNNB1 activates TCF7 group (TCF7, TCF7L1, TCF7L2, LEF1).
* TCF7 group induces expression of MYC and CCND1.
* TP53 has lost its interaction with CDKN1A, GADD45A/GADD45G/GADD45B, BAX, BAK1, DDB2 and POLK.

[Genes]
* PIK3CD (105507333): phosphatidylinositol 4,5-bisphosphate 3-kinase catalytic subunit delta isoform [K00922; EC 2.7.1.153]
* PIK3CB (105523405): phosphatidylinositol 4,5-bisphosphate 3-kinase catalytic subunit beta isoform [K00922; EC 2.7.1.153]
* PIK3CA (105523708): phosphatidylinositol 4,5-bisphosphate 3-kinase catalytic subunit alpha isoform [K00922; EC 2.7.1.153]
* PTEN (105509510): phosphatidylinositol 3,4,5-trisphosphate 3-phosphatase and dual-specificity protein phosphatase PTEN [K01110; EC 3.1.3.16, 3.1.3.48, 3.1.3.67]
* APC (105523472): adenomatous polyposis coli protein isoform X1 [K02085]
* APC2 (105527685): adenomatous polyposis coli protein 2 [K02085]
* CTNNB1 (105518088): catenin beta-1 isoform X1 [K02105]
* AXIN1 (105524707): axin-1 [K02157]
* BAD (105512212): bcl2-associated agonist of cell death [K02158]
* BAX (105514789): apoptosis regulator BAX isoform X1 [K02159]
* TCF7 (105518212): LOW QUALITY PROTEIN: transcription factor 7 [K02620]
* PIK3R2 (105500411): phosphatidylinositol 3-kinase regulatory subunit beta [K02649]
* PIK3R3 (105515019): phosphatidylinositol 3-kinase regulatory subunit gamma isoform X1 [K02649]
* PIK3R1 (105524169): phosphatidylinositol 3-kinase regulatory subunit alpha isoform X1 [K02649]
* HRAS (105503192): GTPase HRas isoform X1 [K02833]
* GSK3B (105510739): glycogen synthase kinase-3 beta isoform X1 [K03083; EC 2.7.11.26]
* SOS1 (105507449): son of sevenless homolog 1 [K03099]
* SOS2 (105522392): son of sevenless homolog 2 isoform X1 [K03099]
* POLK (105524119): DNA polymerase kappa [K03511; EC 2.7.7.7]
* EGF (105514419): pro-epidermal growth factor isoform X1 [K04357]
* EGFR (105500265): epidermal growth factor receptor [K04361; EC 2.7.10.1]
* GRB2 (105513930): growth factor receptor-bound protein 2 [K04364]
* BRAF (105511179): serine/threonine-protein kinase B-raf [K04365; EC 2.7.11.1]
* RAF1 (105519101): RAF proto-oncogene serine/threonine-protein kinase isoform X1 [K04366; EC 2.7.11.1]
* MAP2K1 (105510526): dual specificity mitogen-activated protein kinase kinase 1 [K04368; EC 2.7.12.2]
* MAP2K2 (105512832): dual specificity mitogen-activated protein kinase kinase 2 [K04369; EC 2.7.12.2]
* MAPK3 (105505634): mitogen-activated protein kinase 3 isoform X1 [K04371; EC 2.7.11.24]
* MAPK1 (105515489): mitogen-activated protein kinase 1 [K04371; EC 2.7.11.24]
* ELK1 (105509476): ETS domain-containing protein Elk-1 isoform X1 [K04375]
* MYC (105509076): myc proto-oncogene protein [K04377]
* AXIN2 (105514689): axin-2 [K04385]
* CASP9 (105510236): caspase-9 isoform X1 [K04399; EC 3.4.22.62]
* GADD45A (105508083): growth arrest and DNA damage-inducible protein GADD45 alpha isoform X1 [K04402]
* GADD45G (105516011): growth arrest and DNA damage-inducible protein GADD45 gamma [K04402]
* GADD45B (105527649): growth arrest and DNA damage-inducible protein GADD45 beta isoform X1 [K04402]
* TP53 (105523626): cellular tumor antigen p53 isoform X1 [K04451]
* AKT1 (105518411): RAC-alpha serine/threonine-protein kinase isoform X1 [K04456; EC 2.7.11.1]
* AKT2 (105519178): RAC-beta serine/threonine-protein kinase [K04456; EC 2.7.11.1]
* AKT3 (105521497): RAC-gamma serine/threonine-protein kinase isoform X1 [K04456; EC 2.7.11.1]
* TCF7L1 (105527514): transcription factor 7-like 1 isoform X1 [K04490]
* TCF7L2 (105501828): transcription factor 7-like 2 [K04491]
* LEF1 (105514397): lymphoid enhancer-binding factor 1 isoform X1 [K04492]
* CCND1 (105512055): G1/S-specific cyclin-D1 isoform X1 [K04503]
* ERBB2 (105503119): receptor tyrosine-protein kinase erbB-2 isoform X1 [K05083; EC 2.7.10.1]
* CDH1 (105504620): cadherin-1 [K05689]
* CTNNA1 (105506982): catenin alpha-1 isoform X1 [K05691]
* CTNNA2 (105527399): catenin alpha-2 isoform X1 [K05691]
* ILK (105520547): integrin-linked protein kinase isoform X1 [K06272; EC 2.7.11.1]
* PDPK1 (105501470): LOW QUALITY PROTEIN: 3-phosphoinositide-dependent protein kinase 1 [K06276; EC 2.7.11.1]
* CDKN1A (105514162): cyclin-dependent kinase inhibitor 1 isoform X1 [K06625]
* KRAS (105515217): GTPase KRas isoform X1 [K07827]
* 105504520: GTPase NRas [K07828]
* NRAS (105505387): GTPase NRas [K07828]
* MLH1 (105519831): LOW QUALITY PROTEIN: DNA mismatch repair protein Mlh1 [K08734]
* ARAF (105509473): serine/threonine-protein kinase A-Raf [K08845; EC 2.7.11.1]
* FOXO3 (105519466): forkhead box protein O3 isoform X1 [K09408]
* DDB2 (105527128): DNA damage-binding protein 2 isoform X1 [K10140]
* BAK1 (105514219): bcl-2 homologous antagonist/killer isoform X1 [K14021]
